Solute transport > carrier-mediated transport > CDF superfamily > CDF family > zinc cation transporter (Zn-CDF)
Physcomitrium patens, MapMan bin assignment (PLAZA 5.0)

Identifier: 24.2.9.2.3
Parent bin: Solute transport > carrier-mediated transport > CDF superfamily > CDF family

Genes assigned to this bin (4):
LOC112283794, LOC112281638, LOC112296120, Pp3c2_16170
